Cell cycle organisation > mitosis and meiosis > meiotic recombination > meiotic crossover > class I interference-sensitive crossover pathway
Solanum tuberosum, MapMan bin assignment (PLAZA 5.0)

Identifier: 13.3.5.5.1
Parent bin: Cell cycle organisation > mitosis and meiosis > meiotic recombination > meiotic crossover
Child terms with annotated genes: Cell cycle organisation > mitosis and meiosis > meiotic recombination > meiotic crossover > class I interference-sensitive crossover pathway > MSH4-MSH5 Holliday junction stabilizing heterodimer (1); Cell cycle organisation > mitosis and meiosis > meiotic recombination > meiotic crossover > class I interference-sensitive crossover pathway > transverse filament protein of synaptonemal complex (ZYP1/ZIP1) (1); Cell cycle organisation > mitosis and meiosis > meiotic recombination > meiotic crossover > class I interference-sensitive crossover pathway > SHOC1-PTD heterodimer (2); Cell cycle organisation > mitosis and meiosis > meiotic recombination > meiotic crossover > class I interference-sensitive crossover pathway > accessory protein (SPO22/ZIP4) (1); Cell cycle organisation > mitosis and meiosis > meiotic recombination > meiotic crossover > class I interference-sensitive crossover pathway > accessory protein (HEI10/ZIP3) (1); Cell cycle organisation > mitosis and meiosis > meiotic recombination > meiotic crossover > class I interference-sensitive crossover pathway > accessory protein (BVF1) (1)

Cell cycle organisation > mitosis and meiosis > meiotic recombination > meiotic crossover > class I interference-sensitive crossover pathway > MSH4-MSH5 Holliday junction stabilizing heterodimer (1):
- PGSC0003DMG400012503

Cell cycle organisation > mitosis and meiosis > meiotic recombination > meiotic crossover > class I interference-sensitive crossover pathway > transverse filament protein of synaptonemal complex (ZYP1/ZIP1) (1):
- PGSC0003DMG400006412

Cell cycle organisation > mitosis and meiosis > meiotic recombination > meiotic crossover > class I interference-sensitive crossover pathway > SHOC1-PTD heterodimer (2):
LOC102592371 PGSC0003DMG400014341

Cell cycle organisation > mitosis and meiosis > meiotic recombination > meiotic crossover > class I interference-sensitive crossover pathway > accessory protein (SPO22/ZIP4) (1):
- LOC102588800 (TPR repeat-containing protein ZIP4)

Cell cycle organisation > mitosis and meiosis > meiotic recombination > meiotic crossover > class I interference-sensitive crossover pathway > accessory protein (HEI10/ZIP3) (1):
PGSC0003DMG400013718

Cell cycle organisation > mitosis and meiosis > meiotic recombination > meiotic crossover > class I interference-sensitive crossover pathway > accessory protein (BVF1) (1):
LOC102582640
